Organism: Methyloprofundus sedimenti. Proteins placed by automatic annotation (unreviewed entries).

Member: lipid IVA 3-deoxy-D-manno-octulosonic acid transferase (EC 2.4.99.12). Genes: AU255_03505 (A0A1V8M657)
  lipid IVA (E. coli) + CMP-3-deoxy-beta-D-manno-octulosonate = alpha-Kdo-(2->6)-lipid IVA (E. coli) + CMP + H(+) [RHEA:28066]

Pathway: LPS core biosynthesis (bacterial outer membrane biogenesis) in Methyloprofundus sedimenti.
